Cellular respiration > tricarboxylic acid cycle > succinyl-CoA ligase heterodimer > subunit beta
Chenopodium quinoa, MapMan bin assignment (PLAZA 5.0)

Identifier: 2.3.5.2
Parent bin: Cellular respiration > tricarboxylic acid cycle > succinyl-CoA ligase heterodimer

Genes assigned to this bin (2):
- AUR62017860
- LOC110681960 (succinate--CoA ligase [ADP-forming] subunit beta, mitochondrial)
